# Longevity regulating pathway - multiple species - Pempheris klunzingeri
KEGG pathway pklu04213
Organism: Pempheris klunzingeri (Eukaryotes > Animals > Fishes > other Teleostei)
The steps and any description are KEGG's general ones. This genome's genes are matched to them by orthology.
Only part of this genome's gene assignments is listed here.
Class: Organismal Systems > Aging

Aging is a complex process of accumulation of molecular, cellular, and organ damage, leading to loss of function and increased vulnerability to disease and death. Despite the complexity of aging, recent work has shown that dietary restriction (DR) and genetic down-regulation of nutrient-sensing pathways, namely IIS (insulin/insulin-like growth factor signalling) and TOR (target-of- rapamycin) can substantially increase healthy life span of laboratory model organisms. These nutrient signaling pathways are conserved in various organisms. In worms, flies, and mammals, DR reduces signalling through IIS/TOR pathways, deactivating the PI3K/Akt/TOR intracellular signalling cascade and consequently activating the antiaging FOXO family transcription factor(s). In yeast, the effects of DR on life- span extension are associated with reduced activities of the TOR/Sch9 and Ras/PKA pathways and require the serine-threonine kinase Rim15 and transcription factors Gis1 and Msn2/4. These transcription factors (FOXO, DAF-16, Gis1, and Msn2/4) transactivate genes involved in resistance to oxidative stress, energy metabolism, DNA damage repair, glucose metabolism, autophagy and protection of proteins by chaperones.

Interactions and regulation (reference wiring, genes placed by orthology)
* insb/ins activates insrb/insra.
* insrb/insra activates 139223773 [IRS2].
* 139223773 [IRS2] activates pik3cb group (pik3cb, pik3ca, pik3cd, pik3r3b, pik3r2, pik3r1, 139213969 [PIK3CA_B_D], 139222504 [PIK3CA_B_D], 139202719 [PIK3R1_2_3], 139204217 [PIK3R1_2_3], 139214215 [PIK3R1_2_3]).
* pik3cb group activates Phosphatidylinositol-3,4,5-trisphosphate.
* Phosphatidylinositol-3,4,5-trisphosphate activates akt2 group (akt2, akt1, akt3b, 139210504 [AKT], 139213539 [AKT]).
* akt2 group activates adcy2a group (adcy2a, adcy2b, adcy3a, adcy5, adcy6a, adcy7, adcy8, adcy9a, 139217957 [ADCY3], 139209987 [ADCY6], 139217467 [ADCY8], 139216226 [ADCY9]).
* akt2 group inhibits foxo1a group (foxo1a, foxo3a, foxo6b, foxo3b, 139212915 [FOXO1]) by phosphorylation.
* akt2 group activates mtor/rptor/akt1s1 by phosphorylation.
* akt2 group indirectly activates prkaa2 group (prkaa2, prkaa1, prkab1b, prkab2, prkab1a, prkag3b, prkag1, prkag3a, 139213843 [PRKAG], 139221460 [PRKAG]).
* adcy2a group activates 3',5'-Cyclic AMP.
* 3',5'-Cyclic AMP activates prkacba group (prkacba, prkacbb, prkacaa, prkacab).
* prkacba group inhibits foxo1a group by phosphorylation.
* foxo1a group induces expression of sod2, cat and atg5.
* prkaa2 group inhibits mtor/rptor/akt1s1.
* mtor/rptor/akt1s1 activates rps6kb1b/rps6kb1a/139199466 [RPS6KB] by phosphorylation.
* igf3/igf1 activates igf1ra/139216830 [IGF1R].
* igf1ra/139216830 [IGF1R] activates kras/139200989 [HRAS]/139216179 [KRAS].
* kras/139200989 [HRAS]/139216179 [KRAS] activates pik3cb group.
* insb group (insb, ins, igf3, igf1) activates igf1ra/139216830 [IGF1R].
* igf1ra/139216830 [IGF1R] activates pik3cb group.
* akt2 group inhibits foxo3a/foxo6b/foxo3b by phosphorylation.
* akt2 group activates mtor/rptor by phosphorylation.
* foxo3a/foxo6b/foxo3b induces expression of sod2/sod1 and hsc70 group (hsc70, hspa1b, hspb6, 139212601 [HSPA1_6_8], 139212796 [HSPA1_6_8], 139217296 [HSPA1_6_8], 139213474 [CRYAB]).
* mtor/rptor activates rps6kb1b/rps6kb1a/139199466 [RPS6KB] by phosphorylation.
* mtor/rptor inhibits eif4ebp2.
* eif4ebp2 induces expression of sod2/sod1 and hsc70 group.
* prkaa2 group inhibits mtor/rptor.
* insrb/insra activates pik3ca group (pik3cb, pik3ca, pik3cd, 139213969 [PIK3CA_B_D], 139222504 [PIK3CA_B_D]).
* pik3ca group activates Phosphatidylinositol-3,4,5-trisphosphate.
* rps6kb1b/rps6kb1a/139199466 [RPS6KB] inhibits foxa2/139218008 [FOXA2].
* foxa2/139218008 [FOXA2] induces expression of sod2 and cat.
* foxo3a/foxo6b/foxo3b induces expression of sod2 and cat.

Genes
* pik3cb (139199742): phosphatidylinositol-4,5-bisphosphate 3-kinase catalytic subunit alpha/beta/delta [K00922; EC 2.7.1.153]
* pik3ca (139202347): phosphatidylinositol-4,5-bisphosphate 3-kinase catalytic subunit alpha/beta/delta [K00922; EC 2.7.1.153]
* pik3cd (139209610): phosphatidylinositol-4,5-bisphosphate 3-kinase catalytic subunit alpha/beta/delta [K00922; EC 2.7.1.153]
* 139213969: phosphatidylinositol-4,5-bisphosphate 3-kinase catalytic subunit alpha/beta/delta [K00922; EC 2.7.1.153]
* 139222504: phosphatidylinositol-4,5-bisphosphate 3-kinase catalytic subunit alpha/beta/delta [K00922; EC 2.7.1.153]
* pik3r3b (139202284): phosphoinositide-3-kinase regulatory subunit alpha/beta/delta [K02649]
* 139202719: phosphoinositide-3-kinase regulatory subunit alpha/beta/delta [K02649]
* 139204217: phosphoinositide-3-kinase regulatory subunit alpha/beta/delta [K02649]
* pik3r2 (139213949): phosphoinositide-3-kinase regulatory subunit alpha/beta/delta [K02649]
* 139214215: phosphoinositide-3-kinase regulatory subunit alpha/beta/delta [K02649]
* pik3r1 (139218456): phosphoinositide-3-kinase regulatory subunit alpha/beta/delta [K02649]
* 139200989: GTPase HRas [K02833]
* hsc70 (139204690): heat shock cognate 71 kDa protein [K03283]
* hspa1b (139209674): heat shock 70 kDa protein-like [K03283]
* 139212601: heat shock cognate 71 kDa protein [K03283]
* 139212796: heat shock cognate 71 kDa protein-like [K03283]
* 139217296: heat shock 70 kDa protein 1-like [K03283]
* clpb (139200417): ATP-dependent Clp protease ATP-binding subunit ClpB [K03695]
* cat (139200928): catalase [K03781; EC 1.11.1.6]
* prkacba (139202266): protein kinase A [K04345; EC 2.7.11.11]
* prkacbb (139214020): protein kinase A [K04345; EC 2.7.11.11]
* prkacaa (139216185): protein kinase A [K04345; EC 2.7.11.11]
* prkacab (139224014): protein kinase A [K04345; EC 2.7.11.11]
* akt2 (139200217): RAC serine/threonine-protein kinase [K04456; EC 2.7.11.1]
* 139210504: RAC serine/threonine-protein kinase [K04456; EC 2.7.11.1]
* akt1 (139211620): RAC serine/threonine-protein kinase [K04456; EC 2.7.11.1]
* 139213539: RAC serine/threonine-protein kinase [K04456; EC 2.7.11.1]
* akt3b (139224906): RAC serine/threonine-protein kinase [K04456; EC 2.7.11.1]
* insb (139207341): insulin [K04526]
* ins (139224731): insulin [K04526]
* insrb (139202816): insulin receptor [K04527; EC 2.7.10.1]
* insra (139214797): insulin receptor [K04527; EC 2.7.10.1]
* sod2 (139217903): superoxide dismutase, Fe-Mn family [K04564; EC 1.15.1.1]
* sod1 (139212855): superoxide dismutase, Cu-Zn family [K04565; EC 1.15.1.1]
* 139199466: ribosomal protein S6 kinase beta [K04688; EC 2.7.11.1]
* rps6kb1b (139199996): ribosomal protein S6 kinase beta [K04688; EC 2.7.11.1]
* rps6kb1a (139212942): ribosomal protein S6 kinase beta [K04688; EC 2.7.11.1]
* igf1ra (139202027): insulin-like growth factor 1 receptor [K05087; EC 2.7.10.1]
* 139216830: insulin-like growth factor 1 receptor [K05087; EC 2.7.10.1]
* igf3 (139209340): insulin-like growth factor 1 [K05459]
* igf1 (139221578): insulin-like growth factor 1 [K05459]
* 139223773: insulin receptor substrate 2-like [K07187]
* prkaa2 (139202985): 5'-AMP-activated protein kinase, catalytic alpha subunit [K07198; EC 2.7.11.31]
* prkaa1 (139218619): 5'-AMP-activated protein kinase, catalytic alpha subunit [K07198; EC 2.7.11.31]
* prkab1b (139203522): 5'-AMP-activated protein kinase, regulatory beta subunit [K07199]
* prkab2 (139214581): 5'-AMP-activated protein kinase, regulatory beta subunit [K07199]
* prkab1a (139218633): 5'-AMP-activated protein kinase, regulatory beta subunit [K07199]
* prkag3b (139208822): 5'-AMP-activated protein kinase, regulatory gamma subunit [K07200]
* 139213843: 5'-AMP-activated protein kinase, regulatory gamma subunit [K07200]
* prkag1 (139215023): 5'-AMP-activated protein kinase, regulatory gamma subunit [K07200]
* 139221460: 5'-AMP-activated protein kinase, regulatory gamma subunit [K07200]
* prkag3a (139223880): 5'-AMP-activated protein kinase, regulatory gamma subunit [K07200]
* foxo1a (139199749): forkhead box protein O1 [K07201]
* 139212915: forkhead box protein O1 [K07201]
* mtor (139209257): serine/threonine-protein kinase mTOR [K07203; EC 2.7.11.1]
* rptor (139225725): regulatory associated protein of mTOR [K07204]
* kras (139200885): GTPase KRas [K07827]
* 139216179: GTPase KRas [K07827]
* foxa2 (139211951): forkhead box protein A2, hepatocyte nuclear factor 3-beta [K08035]
* 139218008: forkhead box protein A2, hepatocyte nuclear factor 3-beta [K08035]
* adcy2a (139204809): adenylate cyclase 2 [K08042; EC 4.6.1.1]
* adcy2b (139215293): adenylate cyclase 2 [K08042; EC 4.6.1.1]
* adcy3a (139205871): adenylate cyclase 3 [K08043; EC 4.6.1.1]
* 139217957: adenylate cyclase 3 [K08043; EC 4.6.1.1]
* adcy5 (139208226): adenylate cyclase 5 [K08045; EC 4.6.1.1]
* adcy6a (139209561): adenylate cyclase 6 [K08046; EC 4.6.1.1]
* 139209987: adenylate cyclase 6 [K08046; EC 4.6.1.1]
* adcy7 (139204767): adenylate cyclase 7 [K08047; EC 4.6.1.1]
* adcy8 (139213831): adenylate cyclase 8 [K08048; EC 4.6.1.1]
* 139217467: adenylate cyclase 8 [K08048; EC 4.6.1.1]
* 139216226: adenylate cyclase 9 [K08049; EC 4.6.1.1]
* adcy9a (139223142): adenylate cyclase 9 [K08049; EC 4.6.1.1]
* atg5 (139205621): autophagy-related protein 5 [K08339]
* foxo3a (139212327): forkhead box protein O3 [K09408]
* foxo6b (139215911): forkhead box protein O3 [K09408]
* foxo3b (139218108): forkhead box protein O3 [K09408]
* hspb6 (139204718): crystallin, alpha B [K09542]
* 139213474: crystallin, alpha B [K09542]
* akt1s1 (139216417): proline-rich AKT1 substrate 1 [K16184]
* eif4ebp2 (139210890): eukaryotic translation initiation factor 4E binding protein 2 [K18644]
